Vesicle trafficking > post-Golgi trafficking > clathrin coated vesicle (CCV) machinery > AP-1 trans-Golgi network cargo adaptor complex > small subunit sigma (AP1S)
Capsicum annuum, MapMan bin assignment (PLAZA 5.0)

Identifier: 22.3.1.2.4
Parent bin: Vesicle trafficking > post-Golgi trafficking > clathrin coated vesicle (CCV) machinery > AP-1 trans-Golgi network cargo adaptor complex

Genes assigned to this bin (1):
- CAN.G557.8
